L-proline biosynthesis in Phoenicopterus ruber ruber

Class: Amino-acid biosynthesis. Proteins placed by automatic annotation (unreviewed entries).

Sub-pathway: L-glutamate 5-semialdehyde from L-ornithine
Step 1 of 1: ornithine aminotransferase (EC 2.6.1.13). Genes: N337_06095 (A0A091UDI4)
  a 2-oxocarboxylate + L-ornithine = L-glutamate 5-semialdehyde + an L-alpha-amino acid [RHEA:13877]
  L-ornithine + 2-oxoglutarate = L-glutamate 5-semialdehyde + L-glutamate [RHEA:25160]

Sub-pathway: L-proline from L-glutamate 5-semialdehyde
Step 1 of 1: pyrroline-5-carboxylate reductase (EC 1.5.1.2). Genes: N337_09451 (A0A091VK64)
  L-proline + NAD(+) = (S)-1-pyrroline-5-carboxylate + NADH + 2 H(+) [RHEA:14105]
  L-proline + NADP(+) = (S)-1-pyrroline-5-carboxylate + NADPH + 2 H(+) [RHEA:14109]
